16S rRNA modification in Baekduia soli BR7-21

Genome GCF_007970665.1 (Actinomycetota); 9 of 16 orthologous groups present.

- RsmA, 16S rRNA A1518 and A1519 N6-dimethyltransferase RsmA/KsgA/DIM1 (COG0030; EC 2.1.1.182): FSW04_RS07755 (WP_146917988.1, 275 aa)
- RsmB, 16S rRNA C967 or C1407 C5-methylase, RsmB/RsmF family (COG0144; EC 2.1.1.176): FSW04_RS14345 (WP_146920395.1, 393 aa)
- RsmD, 16S rRNA G966 N2-methylase RsmD (COG0742; EC 2.1.1.171): FSW04_RS14460 (WP_146920442.1, 180 aa)
- RsmG, 16S rRNA G527 N7-methylase RsmG (COG0357; EC 2.1.1.170): FSW04_RS03790 (WP_187369230.1, 236 aa)
- RmsH, 16S rRNA C1402 N4-methylase RsmH (COG0275; EC 2.1.1.199): FSW04_RS14135 (WP_146920317.1, 315 aa)
- RsmI, 16S rRNA C1402 (ribose-2'-O) methylase RsmI (COG0313; EC 2.1.1.198): FSW04_RS07735 (WP_146917981.1, 269 aa)
- RimM, 16S rRNA maturation factor RimM (COG0806): FSW04_RS14590 (WP_146920486.1, 177 aa)
- RsuA, 16S rRNA U516 or 23S rRNA U2605 pseudouridylate synthase RsuA (COG1187; EC 5.4.99.19): FSW04_RS14265 (WP_146920368.1, 240 aa)
- YbeY, 16S rRNA maturation RNase YbeY (COG0319): FSW04_RS20010 (WP_146921997.1, 131 aa)
Not found in this genome: RsmC (COG2813), RsmE (COG1385), IMP4 (COG2136), Nop10 (COG2260), Tsr3 (COG2042), GAR1 (COG3277), RlmE (COG0293)
